Folate Metabolism in Lactobacillus hamsteri DSM 5661 JCM 6256
Subsystem of EMBL GEMs Lactobacillus hamsteri DSM 5661 JCM 6256, a genome-scale metabolic model of Lactobacillus hamsteri DSM 5661 JCM 6256. It holds 8 reactions and 4 genes.
The model file names no subsystems; reactions are grouped by the subsystem or pathway that their identifiers have in BiGG, VMH, KEGG or MetaCyc, so a group may be only a fragment of its pathway.

1. Dihydrofolate reductase
   7,8-Dihydrofolate + NADP+ ⇌ NADPH + Folate  (cytosol)

2. Formate-tetrahydrofolate ligase, EC 6.3.4.3
   ATP + Formate + 5,6,7,8-Tetrahydrofolate → 10-Formyltetrahydrofolate + ADP + Phosphate  (cytosol)
   Genes: WP_025080293.1 or WP_025080474.1

3. Methenyltetrahydrofolate cyclohydrolase, EC 3.5.4.9
   H2O + 5,10-Methenyltetrahydrofolate ⇌ 10-Formyltetrahydrofolate + H+  (cytosol)
   Genes: WP_025080293.1 or WP_025080474.1

4. Glycolaldehyde dehydrogenase, EC 1.2.1.21
   Glycolaldehyde + H2O + NAD+ → Glycolate + 2 H+ + NADH  (cytosol)

5. Methylenetetrahydrofolate dehydrogenase (NADP), EC 1.5.1.5
   5,10-Methylenetetrahydrofolate + NADP+ ⇌ 5,10-Methenyltetrahydrofolate + NADPH  (cytosol)
   Genes: WP_025080293.1

6. Tetrahydrofolate aminomethyltransferase, EC 2.1.2.10
   H2O + 5,10-Methenyltetrahydrofolate → 5-Formyltetrahydrofolate + H+  (cytosol)
   Genes: WP_025080345.1

7. Aminomethyltransferase, EC 2.1.2.10
   5-Formyltetrahydrofolate + H+ → H2O + 5,10-Methenyltetrahydrofolate  (cytosol)
   Genes: WP_025081185.1

8. Methylenetetrahydrofolate dehydrogenase  NAD, EC 1.5.1.15
   5,10-Methylenetetrahydrofolate + NAD+ → 5,10-Methenyltetrahydrofolate + NADH  (cytosol)
   Genes: WP_025080293.1